A KEGG organism pathway
Organism: Fulvivirga ligni (Prokaryotes > Bacteria > Bacteroidota > Fulvivirga)
Genes are placed on KEGG's reference pathway by orthology. The organism may not use every step.

Reaction sequence 1 (genes listed for only part of it):
Step 1: Acetyl-CoA => Pyruvate. Reaction R01196 or R10866. No gene is listed for this step.
Step 2: Pyruvate => Phosphoenolpyruvate. Reaction R00199 or R00206. No gene is listed for this step.
Step 3: Phosphoenolpyruvate => Oxaloacetate. Orthophosphate + Oxaloacetate <=> H2O + Phosphoenolpyruvate + CO2 (R00345, EC 4.1.1.31). Catalysed by phosphoenolpyruvate carboxylase: LVD16_27160.
  Alternative to steps 2-3: Pyruvate => Oxaloacetate. ATP + Pyruvate + HCO3- <=> ADP + Orthophosphate + Oxaloacetate (R00344, EC 6.4.1.1). Catalysed by pyruvate carboxylase: LVD16_21150.
Step 4: Oxaloacetate => (S)-Malate. (S)-Malate + NAD+ <=> Oxaloacetate + NADH + H+ (R00342, EC 1.1.1.37). Catalysed by malate dehydrogenase: mdh (LVD16_26700).
Step 5: (S)-Malate <=> Fumarate. (S)-Malate <=> Fumarate + H2O (R01082, EC 4.2.1.2). Catalysed by fumarate hydratase, class II: fumC (LVD16_02475).
Step 6: Fumarate <=> Succinate. Quinone + Succinate <=> Hydroquinone + Fumarate (R02164, EC 1.3.5.1). Catalysed by succinate dehydrogenase flavoprotein subunit: LVD16_24215; succinate dehydrogenase iron-sulfur subunit: LVD16_24220; succinate dehydrogenase cytochrome b subunit: LVD16_24210.
Step 7: Succinate => Succinyl-CoA. ATP + Succinate + CoA <=> ADP + Orthophosphate + Succinyl-CoA (R00405, EC 6.2.1.5). Catalysed by succinyl-CoA synthetase alpha subunit: sucD (LVD16_26265); succinyl-CoA synthetase beta subunit: sucC (LVD16_11775).
Step 8: Succinyl-CoA => 2-Oxoglutarate. Reaction R01197. No gene is listed for this step.
Step 9: 2-Oxoglutarate => Isocitrate. Isocitrate + NADP+ <=> 2-Oxoglutarate + CO2 + NADPH + H+ (R00267, EC 1.1.1.42). Catalysed by isocitrate dehydrogenase: LVD16_01010.
Step 10: Isocitrate => cis-Aconitate. Isocitrate <=> cis-Aconitate + H2O (R01900, EC 4.2.1.3). Catalysed by aconitate hydratase: LVD16_11240.
Step 11: cis-Aconitate => Citrate. Citrate <=> cis-Aconitate + H2O (R01325, EC 4.2.1.3). Catalysed by aconitate hydratase: LVD16_11240.
Step 12: Citrate => (3S)-Citryl-CoA. Reaction R01322. No gene is listed for this step.
Step 13: (3S)-Citryl-CoA => Oxaloacetate + Acetyl-CoA. Reaction R00354. No gene is listed for this step.

Further reactions:
  Acetyl-CoA => Malonyl-CoA. ATP + Acetyl-CoA + HCO3- <=> ADP + Orthophosphate + Malonyl-CoA (R00742, EC 6.4.1.2). Catalysed by acetyl-CoA carboxylase, biotin carboxylase subunit: accC (LVD16_15525), accC (LVD16_24985); acetyl-CoA carboxylase carboxyl transferase subunit alpha: LVD16_16975; acetyl-CoA carboxylase carboxyl transferase subunit beta: accD (LVD16_05520); acetyl-CoA carboxylase biotin carboxyl carrier protein: accB (LVD16_24980).
  (S)-Methylmalonyl-CoA => (R)-Methylmalonyl-CoA. (R)-Methylmalonyl-CoA <=> (S)-Methylmalonyl-CoA (R02765, EC 5.1.99.1). Catalysed by methylmalonyl-CoA/ethylmalonyl-CoA epimerase: mce (LVD16_09560).
  (R)-Methylmalonyl-CoA <=> Succinyl-CoA (R00833, EC 5.4.99.2). Catalysed by methylmalonyl-CoA mutase: scpA (LVD16_07820), LVD16_07825.
  Acetoacetyl-CoA => Acetyl-CoA. 2 Acetyl-CoA <=> CoA + Acetoacetyl-CoA (R00238, EC 2.3.1.9). Catalysed by acetyl-CoA C-acetyltransferase: LVD16_23350.
  Formate + Tetrahydrofolate => 10-Formyltetrahydrofolate. Tetrahydrofolate + Formate + ATP <=> ADP + Orthophosphate + 10-Formyltetrahydrofolate (R00943, EC 6.3.4.3). Catalysed by formate--tetrahydrofolate ligase: LVD16_21000.
  10-Formyltetrahydrofolate => 5,10-Methenyltetrahydrofolate. 5,10-Methenyltetrahydrofolate + H2O <=> 10-Formyltetrahydrofolate + H+ (R01655, EC 3.5.4.9). Catalysed by methylenetetrahydrofolate dehydrogenase (NADP+) / methenyltetrahydrofolate cyclohydrolase: LVD16_09620.
  5,10-Methenyltetrahydrofolate => 5,10-Methylenetetrahydrofolate. 5,10-Methylenetetrahydrofolate + NADP+ <=> 5,10-Methenyltetrahydrofolate + NADPH (R01220, EC 1.5.1.5). Catalysed by methylenetetrahydrofolate dehydrogenase (NADP+) / methenyltetrahydrofolate cyclohydrolase: LVD16_09620.
  5,10-Methylenetetrahydrofolate => 5-Methyltetrahydrofolate. 5-Methyltetrahydrofolate + NAD+ <=> 5,10-Methylenetetrahydrofolate + NADH + H+ (R07168, EC 1.5.1.54). Catalysed by methylenetetrahydrofolate reductase (NADH): metF (LVD16_15730).
  Acetate => Acetyl-CoA. ATP + Acetate + CoA <=> AMP + Diphosphate + Acetyl-CoA (R00235, EC 6.2.1.1). Catalysed by acetyl-CoA synthetase: acs (LVD16_02725).

This pathway is Carbon fixation pathways in prokaryotes - Fulvivirga ligni.
KEGG pathway flw00720
Class: Metabolism > Energy metabolism
